Glyoxylate cycle in Xylanibacillus composti

Class: Carbohydrate metabolism. Proteins placed by automatic annotation (unreviewed entries).

Sub-pathway: (S)-malate from isocitrate
Step 2 of 2: malate synthase (EC 2.3.3.9). Genes: glcB (XYCOK13_26300, A0A8J4H536)
  glyoxylate + acetyl-CoA + H2O = (S)-malate + CoA + H(+) [RHEA:18181]
